Pathway: Biotin metabolism - Facklamia hominis
KEGG pathway fhm00780
Organism: Facklamia hominis (Prokaryotes > Bacteria > Bacilli > Facklamia)
Genes are placed on KEGG's reference pathway by orthology. The organism may not use every step.
Class: Metabolism > Metabolism of cofactors and vitamins

[Reactions]
Biotin => Biotinyl-5'-AMP. ATP + Biotin <=> Diphosphate + Biotinyl-5'-AMP (R01074, EC 6.3.4.15). Catalysed by BirA family transcriptional regulator, biotin operon repressor / biotin---[acetyl-CoA-carboxylase] ligase: R0V13_00310.
Biotinyl-5'-AMP => Holo-[carboxylase]. Biotinyl-5'-AMP + Apo-[carboxylase] <=> AMP + Holo-[carboxylase] (R05145, EC 6.3.4.15). Catalysed by BirA family transcriptional regulator, biotin operon repressor / biotin---[acetyl-CoA-carboxylase] ligase: R0V13_00310.
